Organism: Eragrostis curvula
Source: MapMan bin assignment (PLAZA 5.0)

Genes assigned to this bin (7):
EJB05_12286, EJB05_45131, EJB05_12293, EJB05_33320, EJB05_33259, EJB05_12284, EJB05_08090

MapMan bin: Lipid metabolism > lipid degradation > fatty acid degradation > glyoxylate cycle > aconitase
Identifier: 5.7.3.6.2
Parent bin: Lipid metabolism > lipid degradation > fatty acid degradation > glyoxylate cycle
